Reactions with no subsystem in Acidithiobacillus thiooxidans ATCC 19377
Subsystem of EMBL GEMs Acidithiobacillus thiooxidans ATCC 19377, a genome-scale metabolic model of Acidithiobacillus thiooxidans ATCC 19377. It holds 8 reactions and 8 genes.

- Arsenate + Reduced thioredoxin => Arsenite + H2O + Oxidized thioredoxin in the cytosol. Arsenate reductase (thioredoxin) (EC 1.20.4.4), encoded by GCD22_RS13820 [WP_010640437_1].
- O-Acetyl-L-serine + Thiosulfate => Acetate + S-Sulfo-L-cysteine in the cytosol. CYSS2 (EC 2.5.1.47), encoded by WP_010637664.1.
- H+ + NADPH + Flavodoxin (oxidized) - obsolete => NADP+ + Flavodoxin (reduced) - obsolete in the cytosol. Flavodoxin reductase (NADPH) (EC 1.19.1.1, 1.19.1.), encoded by WP_010636739.1 and WP_010639194.1.
- Glutaredoxin (oxidized) + 2 Reduced glutathione => Glutaredoxin (reduced) + Oxidized glutathione in the cytosol. Glutaredoxin reductase (EC 1.8.4.2), encoded by grxC [WP_010637355_1] or grxD [WP_010640654_1].
- Oxidized glutathione + 2 H2O <=> 2 Reduced glutathione + Hydrogen peroxide in the extracellular space. Glutathione peroxidase, encoded by WP_010643022.1.
- H+ + Bicarbonate <=> Carbonic acid in the cytosol. Carboxylic acid dissociation, no gene assigned.
- 3-Phospho-D-glycerate <=> D-Glycerate 2-phosphate in the cytosol. Phosphoglycerate mutase (EC 5.4.2.12), encoded by WP_010641168.1.
- 0.000215957 10-Formyltetrahydrofolate + 0.497466 L-Alanine + 0.000215957 S-Adenosyl-L-methionine + 0.286451 L-Arginine + 0.233442 L-Asparagine + 0.233442 L-Aspartate + 52.4155 ATP + 0.00504062 Calcium + 0.00504062 Chloride + 0.000557809 CoA + 9.68419e-05 Co2+ + 0.129292 CTP + 0.000686609 Cu2+ + 0.0886878 L-Cysteine + 0.0253397 DATP + 0.0261638 DCTP + 0.0261638 DGTP + 0.0253397 DTTP + 0.000215957 FAD + 0.00650293 Fe2+ + 0.00756142 Fe3+ + 0.254849 L-Glutamine + 0.254849 L-Glutamate + 0.59329 Glycine + 0.208303 GTP + 47.0666 H2O + 0.0917461 L-Histidine + 0.281354 L-Isoleucine + 0.189029 Potassium + 0.436303 L-Leucine + 0.332324 L-Lysine + 0.148832 L-Methionine + 0.00840103 Magnesium + 0.000215957 5,10-Methylenetetrahydrofolate + 0.000669178 Mn2+ + 9.68419e-05 Menaquinol 8 + 0.00177318 NAD+ + 0.000432883 NADP+ + 0.179414 L-Phenylalanine + 0.214074 L-Proline + 0.000215957 Pyridoxal 5'-phosphate + 0.000215957 Riboflavin + 0.208977 L-Serine + 0.004201 Sulfate + 0.000215957 5,6,7,8-Tetrahydrofolate + 0.000215957 Thiamine diphosphate + 0.245675 L-Threonine + 0.0550478 L-Tryptophan + 0.133541 L-Tyrosine + 0.0968419 Undecaprenyl-diphospho-N-acetylmuramoyl-(N-acetylglucosamine)-L-ala-D-glu-meso-2,6-diaminopimeloyl-D-ala-D-ala + 0.139553 UTP + 0.409798 L-Valine + 0.000330231 Zinc => 52.2462 ADP + 52.2462 H+ + 52.242 Phosphate + 0.749462 Diphosphate in the cytosol. Biomass reaction, no gene assigned.